Phospholipid metabolism in Canis lupus dingo

Class: Lipid metabolism. Proteins placed by automatic annotation (unreviewed entries).

Member: 1-acylglycerophosphocholine O-acyltransferase (EC 2.3.1.23); 1-acylglycerol-3-phosphate O-acyltransferase (EC 2.3.1.51); 1-alkylglycerophosphocholine O-acetyltransferase (EC 2.3.1.67); plasmalogen synthase (EC 2.3.1.25). Genes: LPCAT2 (A0A8C0JTK8)
  a 1-acyl-sn-glycero-3-phosphocholine + an acyl-CoA = a 1,2-diacyl-sn-glycero-3-phosphocholine + CoA [RHEA:12937]
  1-hexadecanoyl-sn-glycero-3-phosphocholine + (9Z)-octadecenoyl-CoA = 1-hexadecanoyl-2-(9Z-octadecenoyl)-sn-glycero-3-phosphocholine + CoA [RHEA:35991]
  a 1-acyl-sn-glycero-3-phosphate + an acyl-CoA = a 1,2-diacyl-sn-glycero-3-phosphate + CoA [RHEA:19709]
  a 1-O-alkyl-sn-glycero-3-phosphocholine + acetyl-CoA = a 1-O-alkyl-2-acetyl-sn-glycero-3-phosphocholine + CoA [RHEA:18461]
  a 1-O-(1Z-alkenyl)-sn-glycero-3-phosphocholine + an acyl-CoA = a 1-O-(1Z-alkenyl)-2-acyl-sn-glycero-3-phosphocholine + CoA [RHEA:10344]
  1-hexadecanoyl-sn-glycero-3-phosphocholine + acetyl-CoA = 1-hexadecanoyl-2-acetyl-sn-glycero-3-phosphocholine + CoA [RHEA:37703]
  1-O-hexadecyl-sn-glycero-3-phosphocholine + acetyl-CoA = 1-O-hexadecyl-2-acetyl-sn-glycero-3-phosphocholine + CoA [RHEA:37719]
  1-hexadecanoyl-sn-glycero-3-phosphate + (9Z)-octadecenoyl-CoA = 1-hexadecanoyl-2-(9Z-octadecenoyl)-sn-glycero-3-phosphate + CoA [RHEA:33187]
  1-(9Z-octadecenoyl)-sn-glycero-3-phosphate + (9Z)-octadecenoyl-CoA = 1,2-di-(9Z-octadecenoyl)-sn-glycero-3-phosphate + CoA [RHEA:37131]
  1-octadecanoyl-sn-glycero-3-phosphocholine + acetyl-CoA = 1-octadecanoyl-2-acetyl-sn-glycero-3-phosphocholine + CoA [RHEA:37707]
  1-(9Z-octadecenoyl)-sn-glycero-3-phosphate + tetradecanoyl-CoA = 1-(9Z)-octadecenoyl-2-tetradecanoyl-sn-glycero-3-phosphate + CoA [RHEA:37171]
  1-octadecanoyl-sn-glycero-3-phosphate + (9Z)-octadecenoyl-CoA = 1-octadecanoyl-2-(9Z-octadecenoyl)-sn-glycero-3-phosphate + CoA [RHEA:37163]
  1-(9Z-octadecenoyl)-sn-glycero-3-phosphate + hexadecanoyl-CoA = 1-(9Z)-octadecenoyl-2-hexadecanoyl-sn-glycero-3-phosphate + CoA [RHEA:37143]
  heptadecanoyl-CoA + 1-(9Z-octadecenoyl)-sn-glycero-3-phosphate = 1-(9Z)-octadecenoyl-2-heptadecanoyl-sn-glycero-3-phosphate + CoA [RHEA:37155]
  a 1-O-(1Z-alkenyl)-sn-glycero-3-phosphocholine + acetyl-CoA = 1-O-(1Z)-alkenyl-2-acetyl-sn-glycero-3-phosphocholine + CoA [RHEA:37711]
  1-O-octadecyl-sn-glycero-3-phosphocholine + acetyl-CoA = 1-O-octadecyl-2-acetyl-sn-glycero-3-phosphocholine + CoA [RHEA:37699]
  1-O-octadecyl-sn-glycero-3-phosphocholine + (5Z,8Z,11Z,14Z)-eicosatetraenoyl-CoA = 1-O-octadecyl-2-(5Z,8Z,11Z,14Z)-eicosatetraenoyl-sn-glycero-3-phosphocholine + CoA [RHEA:37747]
  nonadecanoyl-CoA + 1-(9Z-octadecenoyl)-sn-glycero-3-phosphate = 1-(9Z)-octadecenoyl-2-nonadecanoyl-sn-glycero-3-phosphate + CoA [RHEA:37595]
  1-(9Z-octadecenoyl)-sn-glycero-3-phosphate + (9Z,12Z)-octadecadienoyl-CoA = 1-(9Z)-octadecenoyl-2-(9Z,12Z)-octadecadienoyl-sn-glycero-3-phosphate + CoA [RHEA:37159]
  pentadecanoyl-CoA + 1-(9Z-octadecenoyl)-sn-glycero-3-phosphate = 1-(9Z)-octadecenoyl-2-pentadecanoyl-sn-glycero-3-phosphate + CoA [RHEA:37175]
  1-heptadecanoyl-sn-glycero-3-phosphate + (9Z)-octadecenoyl-CoA = 1-heptadecanoyl-2-(9Z)-octadecenoyl-sn-glycero-3-phosphate + CoA [RHEA:37151]
Member: 1-acylglycerophosphocholine O-acyltransferase (EC 2.3.1.23); 1-acylglycerol-3-phosphate O-acyltransferase (EC 2.3.1.51); 1-alkylglycerophosphocholine O-acetyltransferase (EC 2.3.1.67); plasmalogen synthase (EC 2.3.1.25). Genes: LPCAT2 (A0A8C0JTI4)
  a 1-acyl-sn-glycero-3-phosphocholine + an acyl-CoA = a 1,2-diacyl-sn-glycero-3-phosphocholine + CoA [RHEA:12937]
  1-hexadecanoyl-sn-glycero-3-phosphocholine + (9Z)-octadecenoyl-CoA = 1-hexadecanoyl-2-(9Z-octadecenoyl)-sn-glycero-3-phosphocholine + CoA [RHEA:35991]
  a 1-acyl-sn-glycero-3-phosphate + an acyl-CoA = a 1,2-diacyl-sn-glycero-3-phosphate + CoA [RHEA:19709]
  a 1-O-alkyl-sn-glycero-3-phosphocholine + acetyl-CoA = a 1-O-alkyl-2-acetyl-sn-glycero-3-phosphocholine + CoA [RHEA:18461]
  a 1-O-(1Z-alkenyl)-sn-glycero-3-phosphocholine + an acyl-CoA = a 1-O-(1Z-alkenyl)-2-acyl-sn-glycero-3-phosphocholine + CoA [RHEA:10344]
  1-hexadecanoyl-sn-glycero-3-phosphocholine + acetyl-CoA = 1-hexadecanoyl-2-acetyl-sn-glycero-3-phosphocholine + CoA [RHEA:37703]
  1-O-hexadecyl-sn-glycero-3-phosphocholine + acetyl-CoA = 1-O-hexadecyl-2-acetyl-sn-glycero-3-phosphocholine + CoA [RHEA:37719]
  1-hexadecanoyl-sn-glycero-3-phosphate + (9Z)-octadecenoyl-CoA = 1-hexadecanoyl-2-(9Z-octadecenoyl)-sn-glycero-3-phosphate + CoA [RHEA:33187]
  1-(9Z-octadecenoyl)-sn-glycero-3-phosphate + (9Z)-octadecenoyl-CoA = 1,2-di-(9Z-octadecenoyl)-sn-glycero-3-phosphate + CoA [RHEA:37131]
  1-O-octadecyl-sn-glycero-3-phosphocholine + (5Z,8Z,11Z,14Z)-eicosatetraenoyl-CoA = 1-O-octadecyl-2-(5Z,8Z,11Z,14Z)-eicosatetraenoyl-sn-glycero-3-phosphocholine + CoA [RHEA:37747]
  a 1-O-(1Z-alkenyl)-sn-glycero-3-phosphocholine + acetyl-CoA = 1-O-(1Z)-alkenyl-2-acetyl-sn-glycero-3-phosphocholine + CoA [RHEA:37711]
  nonadecanoyl-CoA + 1-(9Z-octadecenoyl)-sn-glycero-3-phosphate = 1-(9Z)-octadecenoyl-2-nonadecanoyl-sn-glycero-3-phosphate + CoA [RHEA:37595]
  pentadecanoyl-CoA + 1-(9Z-octadecenoyl)-sn-glycero-3-phosphate = 1-(9Z)-octadecenoyl-2-pentadecanoyl-sn-glycero-3-phosphate + CoA [RHEA:37175]
  1-(9Z-octadecenoyl)-sn-glycero-3-phosphate + tetradecanoyl-CoA = 1-(9Z)-octadecenoyl-2-tetradecanoyl-sn-glycero-3-phosphate + CoA [RHEA:37171]
  1-O-octadecyl-sn-glycero-3-phosphocholine + acetyl-CoA = 1-O-octadecyl-2-acetyl-sn-glycero-3-phosphocholine + CoA [RHEA:37699]
  1-octadecanoyl-sn-glycero-3-phosphate + (9Z)-octadecenoyl-CoA = 1-octadecanoyl-2-(9Z-octadecenoyl)-sn-glycero-3-phosphate + CoA [RHEA:37163]
  1-heptadecanoyl-sn-glycero-3-phosphate + (9Z)-octadecenoyl-CoA = 1-heptadecanoyl-2-(9Z)-octadecenoyl-sn-glycero-3-phosphate + CoA [RHEA:37151]
  1-(9Z-octadecenoyl)-sn-glycero-3-phosphate + hexadecanoyl-CoA = 1-(9Z)-octadecenoyl-2-hexadecanoyl-sn-glycero-3-phosphate + CoA [RHEA:37143]
  heptadecanoyl-CoA + 1-(9Z-octadecenoyl)-sn-glycero-3-phosphate = 1-(9Z)-octadecenoyl-2-heptadecanoyl-sn-glycero-3-phosphate + CoA [RHEA:37155]
  1-octadecanoyl-sn-glycero-3-phosphocholine + acetyl-CoA = 1-octadecanoyl-2-acetyl-sn-glycero-3-phosphocholine + CoA [RHEA:37707]
  1-(9Z-octadecenoyl)-sn-glycero-3-phosphate + (9Z,12Z)-octadecadienoyl-CoA = 1-(9Z)-octadecenoyl-2-(9Z,12Z)-octadecadienoyl-sn-glycero-3-phosphate + CoA [RHEA:37159]
Member: phosphatidate phosphatase (EC 3.1.3.4); diacylglycerol diphosphate phosphatase (EC 3.6.1.75). Genes: PLPP5 (A0A8C0JNY6)
  a 1,2-diacyl-sn-glycero-3-phosphate + H2O = a 1,2-diacyl-sn-glycerol + phosphate [RHEA:27429]
  a 1,2-diacyl-sn-glycerol 3-diphosphate + H2O = a 1,2-diacyl-sn-glycero-3-phosphate + phosphate + H(+) [RHEA:27449]
  1-(9Z-octadecenoyl)-sn-glycero-3-phosphate + H2O = 1-(9Z-octadecenoyl)-sn-glycerol + phosphate [RHEA:39835]
  1,2-dioctanoyl-sn-glycero-3-diphosphate + H2O = 1,2-dioctanoyl-sn-glycero-3-phosphate + phosphate + H(+) [RHEA:42856]
  1,2-dioctanoyl-sn-glycero-3-phosphate + H2O = 1,2-dioctanoyl-sn-glycerol + phosphate [RHEA:42860]
Member: phosphatidate phosphatase (EC 3.1.3.4); diacylglycerol diphosphate phosphatase (EC 3.6.1.75); 2-lysophosphatidate phosphatase (EC 3.1.3.106). Genes: PLPP1 (A0A8C0LFV2)
  a 1,2-diacyl-sn-glycero-3-phosphate + H2O = a 1,2-diacyl-sn-glycerol + phosphate [RHEA:27429]
  sphing-4-enine 1-phosphate + H2O = sphing-4-enine + phosphate [RHEA:27518]
  N-(octanoyl)-sphing-4-enine-1-phosphate + H2O = N-octanoylsphing-4-enine + phosphate [RHEA:62040]
  1,2-di-(9Z-octadecenoyl)-sn-glycero-3-phosphate + H2O = 1,2-di-(9Z-octadecenoyl)-sn-glycerol + phosphate [RHEA:43244]
  (9Z)-octadecenoyl-sn-glycero-3-phosphate + H2O = (9Z-octadecenoyl)-glycerol + phosphate [RHEA:50884]
  1,2-dihexadecanoyl-sn-glycero-3-phosphate + H2O = 1,2-dihexadecanoyl-sn-glycerol + phosphate [RHEA:43236]
  N-(9Z-octadecenoyl)-ethanolamine phosphate + H2O = N-(9Z-octadecenoyl) ethanolamine + phosphate [RHEA:62160]
  a monoacyl-sn-glycero-3-phosphate + H2O = a monoacylglycerol + phosphate [RHEA:46736]
  an N-acylsphing-4-enine 1-phosphate + H2O = an N-acylsphing-4-enine + phosphate [RHEA:33743]
  a 1,2-diacyl-sn-glycerol 3-diphosphate + H2O = a 1,2-diacyl-sn-glycero-3-phosphate + phosphate + H(+) [RHEA:27449]
  1-(9Z-octadecenoyl)-sn-glycero-3-phosphate + H2O = 1-(9Z-octadecenoyl)-sn-glycerol + phosphate [RHEA:39835]
  a 1-acyl-sn-glycero-3-phosphate + H2O = a 1-acyl-sn-glycerol + phosphate [RHEA:33155]
  1-hexadecanoyl-2-(9Z-octadecenoyl)-sn-glycero-3-phosphate + H2O = 1-hexadecanoyl-2-(9Z-octadecenoyl)-sn-glycerol + phosphate [RHEA:41255]
Member: phosphatidate phosphatase (EC 3.1.3.4); diacylglycerol diphosphate phosphatase (EC 3.6.1.75). Genes: PLPP4 (A0A8C0KPY4)
  a 1,2-diacyl-sn-glycero-3-phosphate + H2O = a 1,2-diacyl-sn-glycerol + phosphate [RHEA:27429]
  1-(9Z-octadecenoyl)-sn-glycero-3-phosphate + H2O = 1-(9Z-octadecenoyl)-sn-glycerol + phosphate [RHEA:39835]
  a 1,2-diacyl-sn-glycerol 3-diphosphate + H2O = a 1,2-diacyl-sn-glycero-3-phosphate + phosphate + H(+) [RHEA:27449]
  1,2-dioctanoyl-sn-glycero-3-diphosphate + H2O = 1,2-dioctanoyl-sn-glycero-3-phosphate + phosphate + H(+) [RHEA:42856]
  1,2-dioctanoyl-sn-glycero-3-phosphate + H2O = 1,2-dioctanoyl-sn-glycerol + phosphate [RHEA:42860]
Other members. Genes: LPCAT1 (A0A8C0R698)
